Organism: Hordeum vulgare
Source: MapMan bin assignment (PLAZA 5.0)

Genes assigned to this bin (1):
- Horvu_MOREX_1H01G557300

MapMan bin: Protein biosynthesis > ribosome biogenesis > small ribosomal subunit (SSU) > SSU processome > pre-40S ribosomal subunit nuclear assembly > UtpB module > assembly factor (PWP2/UTP1)
Identifier: 17.1.3.2.1.3.5
Parent bin: Protein biosynthesis > ribosome biogenesis > small ribosomal subunit (SSU) > SSU processome > pre-40S ribosomal subunit nuclear assembly > UtpB module
